Organism: Carpinus fangiana
Source: MapMan bin assignment (PLAZA 5.0)

Pyridoxal kinase (2):
Cfa007847, Cfa022314

MapMan bin: Coenzyme metabolism > pyridoxalphosphate biosynthesis > salvage biosynthetic pathway
Identifier: 7.7.2
Parent bin: Coenzyme metabolism > pyridoxalphosphate biosynthesis
Child terms with annotated genes: Coenzyme metabolism > pyridoxalphosphate biosynthesis > salvage biosynthetic pathway > pyridoxal kinase (SNO1/SOS4) (2)
